MapMan bin: External stimuli response > symbiont > lipid biosynthesis
Species: Salvia bowleyana
Database: MapMan bin assignment (PLAZA 5.0)
Identifier: 26.10.3
Parent bin: External stimuli response > symbiont
Child terms with annotated genes: External stimuli response > symbiont > lipid biosynthesis > palmitoyl-ACP thioesterase (FatM) (1); External stimuli response > symbiont > lipid biosynthesis > glycerol-3-phosphate acyl transferase (RAM2) (3)

External stimuli response > symbiont > lipid biosynthesis > palmitoyl-ACP thioesterase (FatM) (1):
SalBow8G4978

External stimuli response > symbiont > lipid biosynthesis > glycerol-3-phosphate acyl transferase (RAM2) (3):
SalBow1G7897, SalBow2G2642, SalBow8G3249
